S-adenosyl-L-methionine biosynthesis in Allosphingorhabdus lutea

Class: Amino-acid biosynthesis. Proteins placed by automatic annotation (unreviewed entries).

Sub-pathway: S-adenosyl-L-methionine from L-methionine
Step 1 of 1: methionine adenosyltransferase (EC 2.5.1.6). Genes: metK (LPB140_04440, A0A1L3JAM9)
  L-methionine + ATP + H2O = S-adenosyl-L-methionine + phosphate + diphosphate [RHEA:21080]
